Organism: Tessaracoccus aquimaris. Proteins placed by automatic annotation (unreviewed entries).

Sub-pathway: S-adenosyl-L-methionine from L-methionine
Step 1 of 1: methionine adenosyltransferase (EC 2.5.1.6). Genes: metK (BW730_05980, A0A1Q2CM02)
  L-methionine + ATP + H2O = S-adenosyl-L-methionine + phosphate + diphosphate [RHEA:21080]

Pathway: S-adenosyl-L-methionine biosynthesis (amino-acid biosynthesis) in Tessaracoccus aquimaris.
